# RNA polymerase - Corynebacterium aurimucosum
KEGG pathway car03020
Organism: Corynebacterium aurimucosum (Prokaryotes > Bacteria > Actinomycetota > Corynebacterium)
Genes are placed on KEGG's reference pathway by orthology. The organism may not use every step.
Class: Genetic Information Processing > Transcription

Genes:
- rpoB (cauri_0368): DNA-directed RNA polymerase, beta subunit [K03043; EC 2.7.7.6]
- rpoC (cauri_0369): DNA-directed RNA polymerase, beta' subunit [K03046; EC 2.7.7.6]
- rpoA (cauri_0445): DNA-directed RNA polymerase, alpha subunit [K03040; EC 2.7.7.6]
- rpoZ (cauri_1183): DNA-directed RNA polymerase, omega subunit [K03060; EC 2.7.7.6]
